L-lysine degradation via saccharopine pathway in Formivibrio citricus

Class: Amino-acid degradation. Proteins placed by automatic annotation (unreviewed entries).

Sub-pathway: glutaryl-CoA from L-lysine
Step 6 of 6: dihydrolipoyllysine-residue succinyltransferase (EC 2.3.1.61). Genes: SAMN05660284_00087 (A0A1I4V227)
  N(6)-[(R)-dihydrolipoyl]-L-lysyl-[protein] + succinyl-CoA = N(6)-[(R)-S(8)-succinyldihydrolipoyl]-L-lysyl-[protein] + CoA [RHEA:15213]
